1,2-propanediol degradation in Vescimonas coprocola

Class: Polyol metabolism. Proteins placed by automatic annotation (unreviewed entries).

Member: phosphate propanoyltransferase (EC 2.3.1.222). Genes: pduL (MM50RIKEN_14210, A0A810PZZ7)
  propanoyl-CoA + phosphate = propanoyl phosphate + CoA [RHEA:28046]
